Organism: Tetragenococcus muriaticus 3MR10-3. Proteins placed by automatic annotation (unreviewed entries).

Sub-pathway: isopentenyl diphosphate from 1-deoxy-D-xylulose 5-phosphate
Step 3 of 6: 4-(cytidine 5'-diphospho)-2-C-methyl-D-erythritol kinase (EC 2.7.1.148). Genes: ispE (TMU3MR103_0029, A0A091C9Z6)
  4-CDP-2-C-methyl-D-erythritol + ATP = 4-CDP-2-C-methyl-D-erythritol 2-phosphate + ADP + H(+) [RHEA:18437]

Pathway: isopentenyl diphosphate biosynthesis via DXP pathway (isoprenoid biosynthesis) in Tetragenococcus muriaticus 3MR10-3.
